methionine degradation I (to homocysteine)

Organism: Populus trichocarpa
Source: PoplarCyc Gramene table (computationally predicted pathway/genome database)

Reaction steps:
1. ATP + L-methionine + H2O => S-adenosyl-L-methionine + phosphate + diphosphate (EC 2.5.1.6; S-ADENMETSYN-RXN)
   enzyme: methionine adenosyltransferase, encoded by GDPS-47659, GDPS-51639, GDPS-52070, GDPS-51323, GDPS-53326, GDPS-49684, GDPS-49153, GDPS-46554, GDPS-51658, GDPS-49833, GDPS-45983
2. S-adenosyl-L-methionine + a demethylated methyl acceptor => S-adenosyl-L-homocysteine + a methylated methyl acceptor + H+ (EC 2.1.1; RXN-7605)
   no enzyme is linked to this step in the database
3. S-adenosyl-L-homocysteine + H2O => L-homocysteine + adenosine (EC 3.3.1.1; ADENOSYLHOMOCYSTEINASE-RXN)
   enzyme: adenosylhomocysteinase, encoded by GDPS-48321, GDPS-52638

Genes (13): GDPS-47659, GDPS-51639, GDPS-52070, GDPS-51323, GDPS-53326, GDPS-49684, GDPS-49153, GDPS-46554, GDPS-51658, GDPS-49833, GDPS-45983, GDPS-48321, GDPS-52638

Identifier: METHIONINE-DEG1-PWY
Pathway class: L-methionine Degradation
Evidence in the reference record: computational

Summary (from the reference record of this pathway):
In the degradation pathway shown here, L-methionine is first metabolized toS-adenosyl-L-methionine (SAM), a compound that mediates most biological methylations. In the second reaction, the S-methyl group is transferred to other acceptors in a transmethylation step. The product, S-adenosyl-L-homocysteine, is then hydrolyzed to L-homocysteine and adenosine. L-homocysteine is a branch point. In rats and humans approximately half of the homocysteine formed is remethylated back to methionine via two salvage pathways, one involving methionine synthase (EC 2.1.1.13), and the other involving betaine-homocysteine S-methyltransferase (EC 2.1.1.5) (see methionine salvage II (mammalia)). The remainder of the homocysteine is degraded further. The first step is the condensation with serine to form L-cystathionine. cystathionine γ-lyase catalyzes cleavage of the C-γ-S bond of L-cystathionine, yielding L-cysteine, 2-oxobutanoate and ammonia in a transsulfuration reaction (see cysteine biosynthesis/homocysteine degradation) [PMID 3309559, 15539209].
